Metabolic network seed_Seed272560_3 of Burkholderia pseudomallei (strain K96243): one group of reactions.

- glutamate racemase (rxn00193): D-glutamate <=> L-glutamate [cytoplasm]. Genes: peg.35
- D-Ribulose-5-phosphate 3-epimerase (rxn01116): D-ribulose 5-phosphate <=> D-xylulose 5-phosphate [cytoplasm]. Genes: peg.5690
- UDP-N-acetyl-D-glucosamine 2-epimerase (rxn00292): UDP + N-acetyl-D-mannosamine + H(+) <=> UDP-N-acetyl-alpha-D-glucosamine + H2O [cytoplasm]. Genes: peg.2143
- ADP-D-glycero-D-manno-heptose 6-epimerase (rxn03511): ADP-D-glycero-beta-D-manno-heptose <=> ADP-L-glycero-beta-D-manno-heptose [cytoplasm]. Genes: peg.4855
- (S)-3-Hydroxybutanoyl-CoA 3-epimerase (rxn02345): (3S)-3-hydroxybutanoyl-CoA <=> (3R)-3-hydroxybutanoyl-CoA [cytoplasm]. Genes: peg.2767 or peg.3037 or peg.4076
- trans-4-Hydroxy-L-proline 2-epimerase (rxn02360): trans-4-hydroxy-L-proline <=> cis-4-hydroxy-D-proline [cytoplasm]. Genes: peg.834
- dTDP-4-dehydro-6-deoxy-D-glucose 3,5-epimerase (rxn02000): dTDP-4-dehydro-beta-L-rhamnose <=> dTDP-4-dehydro-6-deoxy-alpha-D-glucose [cytoplasm]. Genes: peg.5036
- UDP-N-acetyl-D-glucosamine 4-epimerase (rxn00295): UDP-N-acetyl-alpha-D-galactosamine <=> UDP-N-acetyl-alpha-D-glucosamine [cytoplasm]. Genes: peg.4997 or peg.5004
- UDP-N-acetyl-D-glucosamine 2-epimerase (rxn00297): UDP-N-acetyl-alpha-D-mannosamine <=> UDP-N-acetyl-alpha-D-glucosamine [cytoplasm]. Genes: peg.2143
- UDP-glucose 4-epimerase (rxn00214): UDP-alpha-D-galactose <=> UDP-alpha-D-glucose [cytoplasm]. Genes: peg.4997 or peg.5004
- alanine racemase (rxn00283): D-alanine <=> L-alanine [cytoplasm]. Genes: peg.197 or peg.4557
- LL-2,6-Diaminoheptanedioate 2-epimerase (rxn01974): meso-2,6-diaminopimelate <=> (2S,6S)-2,6-diaminopimelate [cytoplasm]. Genes: peg.3018

Group: Isomerases: racemases and epimerases (EC 5.1)
